External stimuli response > drought > stomatal closure signalling
Amborella trichopoda, MapMan bin assignment (PLAZA 5.0)

Identifier: 26.5.1
Parent bin: External stimuli response > drought
Child terms with annotated genes: External stimuli response > drought > stomatal closure signalling > histone methylase (CAU1/PRMT5) (1); External stimuli response > drought > stomatal closure signalling > calcium sensor (CAS) (1)

External stimuli response > drought > stomatal closure signalling > histone methylase (CAU1/PRMT5) (1):
- ATR0626G195

External stimuli response > drought > stomatal closure signalling > calcium sensor (CAS) (1):
- ATR0752G115
